Organism: Glycine max
Source: MapMan bin assignment (MapMan store resource 533)

Genes assigned to this bin (4):
- LOC100784307 (ubiquitin-40S ribosomal protein S27a)
- LOC100527854 (ubiquitin-40S ribosomal protein S27a)
- LOC100785758 (ubiquitin-40S ribosomal protein S27a)
- LOC100527579 (putative ubiquitin-40S ribosomal protein S27a)

MapMan bin: Protein biosynthesis > ribosome biogenesis > small ribosomal subunit (SSU) > SSU proteome > component eS31
Identifier: 17.1.3.1.32
Parent bin: Protein biosynthesis > ribosome biogenesis > small ribosomal subunit (SSU) > SSU proteome
